Polyketide sugar unit biosynthesis - Moorella thermoacetica ATCC 39073
KEGG pathway mta00523
Organism: Moorella thermoacetica ATCC 39073 (Prokaryotes > Bacteria > Clostridia > Neomoorella)
Projected from a reference pathway through KEGG orthologs, so not all of it need apply to this organism.
Class: Metabolism > Metabolism of terpenoids and polyketides

dTDP-6-deoxy-L-Tal biosynthesis, Glc-1P => dTDP-6-deoxy-L-Tal (module M01022, partly present):
(1) D-Glucose 1-phosphate => dTDP-glucose. Reaction R02328. No gene is listed for this step.
(2) dTDP-glucose => dTDP-4-oxo-6-deoxy-D-glucose. dTDP-glucose <=> dTDP-4-oxo-6-deoxy-D-glucose + H2O (R06513, EC 4.2.1.46). Catalysed by dTDP-glucose 4,6-dehydratase: Moth_0163.
(3) dTDP-4-oxo-6-deoxy-D-glucose <=> dTDP-4-dehydro-beta-L-rhamnose (R06514, EC 5.1.3.13). Catalysed by dTDP-4-dehydrorhamnose 3,5-epimerase: Moth_0165.
(4) dTDP-4-dehydro-beta-L-rhamnose => dTDP-6-deoxy-beta-L-talose. Reaction R10190 or R02776. No gene is listed for this step.
